EMBL GEMs Chitinophaga sancti DSM 784: TCA cycle
Organism: Chitinophaga sancti DSM 784
3 reactions and 2 genes.
The model file names no subsystems; reactions are grouped by the subsystem or pathway that their identifiers have in BiGG, VMH, KEGG or MetaCyc, so a group may be only a fragment of its pathway.

1. 2-oxoglutarate synthase (rev) (OOR3r), EC 1.2.7.3
   2-Oxoglutarate + CoA + H+ + Oxidized ferredoxin → CO2 + Succinyl-CoA + Reduced ferredoxin  (cytosol)

2. Pyruvate dehydrogenase (dihydrolipoamide dehydrogenase) reversible (PDHcr), EC 1.8.1.4
   NAD+ + Dihydrolipoamide → H+ + NADH + Lipoamide  (cytosol)
   Genes: WP_072356750.1 or WP_072357257.1

3. Oxoglutarate dehydrogenase (lipoamide) (AKGDa), EC 1.2.4.2
   2-Oxoglutarate + H+ + Lipoamide ⇌ CO2 + S Succinyldihydrolipoamide  (cytosol)

Genes: WP_072356750.1, WP_072357257.1